UDP-N-acetyl-alpha-D-glucosamine biosynthesis in Kocuria marina subsp. indica

Class: Nucleotide-sugar biosynthesis. Proteins placed by automatic annotation (unreviewed entries).

Sub-pathway: UDP-N-acetyl-alpha-D-glucosamine from N-acetyl-alpha-D-glucosamine 1-phosphate
Step 1 of 1: UDP-N-acetylglucosamine diphosphorylase (EC 2.7.7.23); glucosamine-1-phosphate N-acetyltransferase (EC 2.3.1.157). Genes: glmU (SAMN06296028_10951, A0A1X7D8I7)
  N-acetyl-alpha-D-glucosamine 1-phosphate + UTP + H(+) = UDP-N-acetyl-alpha-D-glucosamine + diphosphate [RHEA:13509]
  alpha-D-glucosamine 1-phosphate + acetyl-CoA = N-acetyl-alpha-D-glucosamine 1-phosphate + CoA + H(+) [RHEA:13725]
